Folate Metabolism in Derxia lacustris HL 12
Subsystem of EMBL GEMs Derxia lacustris HL 12, a genome-scale metabolic model of Derxia lacustris HL 12. It holds 14 reactions and 16 genes.
The model file names no subsystems; reactions are grouped by the subsystem or pathway that their identifiers have in BiGG, VMH, KEGG or MetaCyc, so a group may be only a fragment of its pathway.

1. Alkaline phosphatase  Dihydroneopterin (AKP1), EC 3.1.3.1
   2-Amino-4-hydroxy-6-(erythro-1,2,3-trihydroxypropyl)dihydropteridine triphosphate + 3 H2O => Dihydroneopterin + 2 H+ + 3 Phosphate  (cytosol)
   Genes: WP_085317375.1

2. Folate reductase (FOLR2), EC 1.5.1.3
   NADPH + Folate => 7,8-Dihydrofolate + NADP+  (cytosol)
   Genes: WP_085314301.1

3. Glycolaldehyde dehydrogenase (GCALDD), EC 1.2.1.21
   Glycolaldehyde + H2O + NAD+ => Glycolate + 2 H+ + NADH  (cytosol)
   Genes: WP_085315447.1 or WP_085316873.1

4. 2-amino-4-hydroxy-6-hydroxymethyldihydropteridine diphosphokinase (HPPK)
   ATP + 2 Amino 4 hydroxy 6 hydroxymethyl 7 8 dihydropteridine => AMP + H+ + 2 Amino 4 hydroxy 6 hydroxymethyl 7 8 dihydropteridine diphosphate  (cytosol)
   Genes: WP_085316927.1

5. Dihydropteroate synthase (FOLD3), EC 2.5.1.15
   4-Aminobenzoate + 2 Amino 4 hydroxy 6 hydroxymethyl 7 8 dihydropteridine diphosphate => Dihydropteroate + Diphosphate  (cytosol)
   Genes: WP_085314257.1

6. 5 formethyltetrahydrofolate cyclo ligase (FTHFCL), EC 6.3.3.2
   5-Formyltetrahydrofolate + ATP => ADP + 5,10-Methenyltetrahydrofolate + Phosphate  (cytosol)
   Genes: WP_085317691.1

7. Methenyltetrahydrofolate cyclohydrolase (MTHFC), EC 3.5.4.9
   H2O + 5,10-Methenyltetrahydrofolate <=> 10-Formyltetrahydrofolate + H+  (cytosol)
   Genes: WP_085314671.1

8. Formyltetrahydrofolate deformylase (FTHFD), EC 3.5.1.10
   10-Formyltetrahydrofolate + H2O => Formate + H+ + 5,6,7,8-Tetrahydrofolate  (cytosol)
   Genes: WP_085317069.1

9. Glycine Cleavage System (GLYCL), EC 2.1.2.10
   Glycine + NAD+ + 5,6,7,8-Tetrahydrofolate => CO2 + 5,10-Methylenetetrahydrofolate + NADH + Ammonium  (cytosol)
   Genes: WP_085314320.1 and WP_085314321.1 and WP_085314322.1 and WP_085316879.1

10. Methylenetetrahydrofolate dehydrogenase (NADP) (MTHFD), EC 1.5.1.5
   5,10-Methylenetetrahydrofolate + NADP+ <=> 5,10-Methenyltetrahydrofolate + NADPH  (cytosol)
   Genes: WP_085314671.1

11. Tetrahydrofolate aminomethyltransferase (THFAT), EC 2.1.2.10
   H2O + 5,10-Methenyltetrahydrofolate => 5-Formyltetrahydrofolate + H+  (cytosol)
   Genes: WP_085314754.1

12. 5-Formyltetrahydrofolate (GLUFT), EC 2.1.2.5
   5-Formyltetrahydrofolate + L-Glutamate + H+ => 5,6,7,8-Tetrahydrofolate + N-Formyl-L-glutamate  (cytosol)

13. Methylenetetrahydrofolate dehydrogenase  NAD (MTHFD2i), EC 1.5.1.15
   5,10-Methylenetetrahydrofolate + NAD+ => 5,10-Methenyltetrahydrofolate + NADH  (cytosol)
   Genes: WP_085314735.1

14. 5 10 methylenetetrahydrofolatereductase  NADPH (MTHFR3), EC 1.5.1.20
   2 H+ + 5,10-Methylenetetrahydrofolate + NADPH => 5-Methyltetrahydrofolate + NADP+  (cytosol)
   Genes: WP_085317689.1